# Caprolactam degradation - Acinetobacter schindleri
KEGG pathway asj00930
Organism: Acinetobacter schindleri (Prokaryotes > Bacteria > other Gammaproteobacteria > Acinetobacter)
Genes are placed on KEGG's reference pathway by orthology. The organism may not use every step.
Only part of this genome's gene assignments is listed here.
Class: Metabolism > Xenobiotics biodegradation and metabolism

Reactions:
5-Carboxy-2-pentenoyl-CoA => (3S)-3-Hydroxyadipyl-CoA. 5-Carboxy-2-pentenoyl-CoA + H2O <=> (3S)-3-Hydroxyadipyl-CoA (R06942, EC 4.2.1.17). Catalysed by 3-hydroxyacyl-CoA dehydrogenase / enoyl-CoA hydratase / 3-hydroxybutyryl-CoA epimerase: fadJ (AsACE_CH02252); 3-hydroxyacyl-CoA dehydrogenase / enoyl-CoA hydratase / 3-hydroxybutyryl-CoA epimerase / enoyl-CoA isomerase: fadB (AsACE_CH00216).
(3S)-3-Hydroxyadipyl-CoA => 3-Oxoadipyl-CoA. (3S)-3-Hydroxyadipyl-CoA + NAD+ <=> 3-Oxoadipyl-CoA + NADH + H+ (R06941, EC 1.1.1.35). Catalysed by 3-hydroxyacyl-CoA dehydrogenase / enoyl-CoA hydratase / 3-hydroxybutyryl-CoA epimerase: fadJ; 3-hydroxyacyl-CoA dehydrogenase / enoyl-CoA hydratase / 3-hydroxybutyryl-CoA epimerase / enoyl-CoA isomerase: fadB.
Cyclohexane => Cyclohexanol. Cyclohexane + Oxygen + NADH + H+ <=> Cyclohexanol + NAD+ + H2O (R06945, EC 1.14.15.3). Catalysed by alkane 1-monooxygenase: alkB (AsACE_CH01534).
